Butanoate metabolism in Desulfosporosinus lacus DSM 15449

Class: Lipid metabolism. Proteins placed by automatic annotation (unreviewed entries).

Member. Genes: SAMN02746098_02416 (A0A1M5YBY8), SAMN02746098_03350 (A0A1M5ZJX3), SAMN02746098_03554 (A0A1M5ZRH6), SAMN02746098_03702 (A0A1M5ZUL7), SAMN02746098_03713 (A0A1M5ZUT1)
  butanoate + acetyl-CoA = butanoyl-CoA + acetate [RHEA:30071]
Other members. Genes: SAMN02746098_02113 (A0A1M5XM69), SAMN02746098_02414 (A0A1M5YBB7), SAMN02746098_03706 (A0A1M5ZVB4)
